Biosynthesis of various antibiotics - Streptomyces phaeolivaceus
KEGG pathway sphv00998
Organism: Streptomyces phaeolivaceus (Prokaryotes > Bacteria > Actinomycetota > Streptomyces)
Projected from a reference pathway through KEGG orthologs, so not all of it need apply to this organism.
Class: Metabolism > Biosynthesis of other secondary metabolites

[Bacilysin biosynthesis, prephenate => bacilysin (module M00787, partly present)]
Step 1: Prephenate => 3-[(4R)-4-Hydroxycyclohexa-1,5-dien-1-yl]-2-oxopropanoate. Prephenate <=> 3-[(4R)-4-Hydroxycyclohexa-1,5-dien-1-yl]-2-oxopropanoate + CO2 (R10934, EC 4.1.1.100). Catalysed by prephenate decarboxylase: F9278_21515.
Step 2: 3-[(4R)-4-Hydroxycyclohexa-1,5-dien-1-yl]-2-oxopropanoate <=> 3-[(1E,4R)-4-Hydroxycyclohex-2-en-1-ylidene]-2-oxopropanoate (R11065, EC 5.3.3.19). Catalysed by 3-[(4R)-4-hydroxycyclohexa-1,5-dien-1-yl]-2-oxopropanoate isomerase: F9278_21510.
Step 3: 3-[(1E,4R)-4-Hydroxycyclohex-2-en-1-ylidene]-2-oxopropanoate => (3E)-3-[(1R,5R,6S)-5-Hydroxy-7-oxabicyclo[4.1.0]heptan-2-ylidene]-2-oxopropanoate. Reaction R11066. No gene is listed for this step.
Step 4: (3E)-3-[(1R,5R,6S)-5-Hydroxy-7-oxabicyclo[4.1.0]heptan-2-ylidene]-2-oxopropanoate => 3-[(1R,2S,5R,6S)-5-Hydroxy-7-oxabicyclo[4.1.0]heptan-2-yl]-2-oxopropanoate. (3E)-3-[(1R,5R,6S)-5-Hydroxy-7-oxabicyclo[4.1.0]heptan-2-ylidene]-2-oxopropanoate + NADH + H+ <=> 3-[(1R,2S,5R,6S)-5-Hydroxy-7-oxabicyclo[4.1.0]heptan-2-yl]-2-oxopropanoate + NAD+ (R11067). Catalysed by bacilysin biosynthesis oxidoreductase BacG: F9278_21505.
Step 5: 3-[(1R,2S,5R,6S)-5-Hydroxy-7-oxabicyclo[4.1.0]heptan-2-yl]-2-oxopropanoate => L-Dihydroanticapsin. Reaction R11068. No gene is listed for this step.
Step 6: L-Dihydroanticapsin => L-Anticapsin. L-Dihydroanticapsin + NAD+ <=> L-Anticapsin + NADH + H+ (R10917, EC 1.1.1.385). Catalysed by dihydroanticapsin dehydrogenase: F9278_21500.
Step 7: L-Anticapsin => Bacilysin. Reaction R11064. No gene is listed for this step.

[Further reactions]
  Anthraniloyl-CoA => 2-Methylquinolin-4-ol. Anthraniloyl-CoA + 2 Malonyl-CoA <=> 2-Methylquinolin-4-ol + 3 CO2 + 3 CoA (R12049, EC 2.3.1.-). Catalysed by acyl carrier protein: F9278_12650.
  Phosphoenolpyruvate <=> 3-Phosphonopyruvate (R00661, EC 5.4.2.9). Catalysed by phosphoenolpyruvate phosphomutase: F9278_14905.
  L-Aspartate => (2S)-2-Nitrobutanedioate. L-Aspartate + 3 NADPH + 3 H+ + 3 Oxygen <=> (2S)-2-Nitrobutanedioate + 3 NADP+ + 4 H2O (R12907, EC 1.14.13.248). Catalysed by L-aspartate N-monooxygenase (nitrosuccinate-forming): F9278_12395.
  O-Phospho-L-serine => N-[(2S)-2-Amino-2-carboxyethyl]-L-glutamate. O-Phospho-L-serine + L-Glutamate <=> N-[(2S)-2-Amino-2-carboxyethyl]-L-glutamate + Orthophosphate (R11705, EC 2.5.1.140). Catalysed by N-(2-amino-2-carboxyethyl)-L-glutamate synthase: sbnA (F9278_28240), sbnA (F9278_38285).
